Pathway: Cysteine and methionine metabolism - Brevibacillus formosus
KEGG pathway bfm00270
Organism: Brevibacillus formosus (Prokaryotes > Bacteria > Bacilli > Brevibacillus)
Derived from the reference map by orthology, which does not show that the pathway is active here.
Class: Metabolism > Amino acid metabolism

Cysteine and methionine are sulfur-containing amino acids. Cysteine is synthesized from serine through different pathways in different organism groups. In bacteria and plants, cysteine is converted from serine (via acetylserine) by transfer of hydrogen sulfide. In animals, methionine-derived homocysteine is used as sulfur source and its condensation product with serine (cystathionine) is converted to cysteine. Cysteine is metabolized to pyruvate in multiple routes. Methionine is an essential amino acid, which animals cannot synthesize. In bacteria and plants, methionine is synthesized from aspartate. S-Adenosylmethionine (SAM), synthesized from methionine and ATP, is a methyl group donor in many important transfer reactions including DNA methylation for regulation of gene expression. SAM may also be used to regenerate methionine in the methionine salvage pathway.

Methionine salvage pathway (module M00034, complete in this genome):
Step 1: L-Methionine => S-Adenosyl-L-methionine. Orthophosphate + Diphosphate + S-Adenosyl-L-methionine <=> ATP + L-Methionine + H2O (R00177, EC 2.5.1.6). Catalysed by S-adenosylmethionine synthetase: BP422_22715.
Step 2: S-Adenosyl-L-methionine => S-Adenosylmethioninamine. S-Adenosyl-L-methionine + H+ <=> S-Adenosylmethioninamine + CO2 (R00178, EC 4.1.1.50). Catalysed by S-adenosylmethionine decarboxylase: BP422_14740, BP422_29365.
Step 3: S-Adenosylmethioninamine => 5'-Methylthioadenosine. S-Adenosylmethioninamine + Putrescine <=> 5'-Methylthioadenosine + Spermidine (R01920, EC 2.5.1.16). Catalysed by spermidine synthase: BP422_23220.
Step 4: 5'-Methylthioadenosine => 5-Methylthio-D-ribose. 5'-Methylthioadenosine + H2O <=> Adenine + 5-Methylthio-D-ribose (R01401, EC 3.2.2.9). Catalysed by adenosylhomocysteine nucleosidase: BP422_16595.
Step 5: 5-Methylthio-D-ribose => S-Methyl-5-thio-D-ribose 1-phosphate. ATP + 5-Methylthio-D-ribose <=> ADP + S-Methyl-5-thio-D-ribose 1-phosphate (R04143, EC 2.7.1.100). Catalysed by 5-methylthioribose kinase: BP422_20250.
- Alternative to steps 4-5: 5'-Methylthioadenosine => S-Methyl-5-thio-D-ribose 1-phosphate. 5'-Methylthioadenosine + Orthophosphate <=> Adenine + S-Methyl-5-thio-D-ribose 1-phosphate (R01402, EC 2.4.2.28). Catalysed by purine-nucleoside/S-methyl-5'-thioadenosine phosphorylase / adenosine deaminase: BP422_14430.
Step 6: S-Methyl-5-thio-D-ribose 1-phosphate <=> S-Methyl-5-thio-D-ribulose 1-phosphate (R04420, EC 5.3.1.23). Catalysed by methylthioribose-1-phosphate isomerase: mtnA (BP422_20245).
Step 7: S-Methyl-5-thio-D-ribulose 1-phosphate => 2,3-Diketo-5-methylthiopentyl-1-phosphate. S-Methyl-5-thio-D-ribulose 1-phosphate <=> 2,3-Diketo-5-methylthiopentyl-1-phosphate + H2O (R07392, EC 4.2.1.109). Catalysed by methylthioribulose-1-phosphate dehydratase: BP422_20275.
Step 8: 2,3-Diketo-5-methylthiopentyl-1-phosphate <=> 2-Hydroxy-3-keto-5-methylthiopentenyl-1-phosphate (R07393, EC 5.3.2.5). Catalysed by 2,3-diketo-5-methylthiopentyl-1-phosphate enolase: BP422_20265.
Step 9: 2-Hydroxy-3-keto-5-methylthiopentenyl-1-phosphate => 1,2-Dihydroxy-5-(methylthio)pent-1-en-3-one. 2-Hydroxy-3-keto-5-methylthiopentenyl-1-phosphate + H2O <=> 1,2-Dihydroxy-5-(methylthio)pent-1-en-3-one + Orthophosphate (R07394, EC 3.1.3.87). Catalysed by 2-hydroxy-3-keto-5-methylthiopentenyl-1-phosphate phosphatase: BP422_20270.
Step 10: 1,2-Dihydroxy-5-(methylthio)pent-1-en-3-one => 4-Methylthio-2-oxobutanoic acid. 1,2-Dihydroxy-5-(methylthio)pent-1-en-3-one + Oxygen <=> 4-Methylthio-2-oxobutanoic acid + Formate (R07364, EC 1.13.11.54). Catalysed by 1,2-dihydroxy-3-keto-5-methylthiopentene dioxygenase: BP422_20280.
Step 11: 4-Methylthio-2-oxobutanoic acid <=> L-Methionine. L-Glutamine + 4-Methylthio-2-oxobutanoic acid <=> 2-Oxoglutaramate + L-Methionine (R12507, EC 2.6.1.117). Catalysed by L-glutamine---4-(methylsulfanyl)-2-oxobutanoate aminotransferase: BP422_16705.

Methionine biosynthesis, aspartate => homoserine => methionine (module M00017, complete in this genome):
Step 1: L-Aspartate => 4-Phospho-L-aspartate. ATP + L-Aspartate <=> ADP + 4-Phospho-L-aspartate (R00480, EC 2.7.2.4). Catalysed by aspartate kinase: BP422_03580, BP422_12490, BP422_20020.
Step 2: 4-Phospho-L-aspartate => L-Aspartate 4-semialdehyde. L-Aspartate 4-semialdehyde + Orthophosphate + NADP+ <=> 4-Phospho-L-aspartate + NADPH + H+ (R02291, EC 1.2.1.11). Catalysed by aspartate-semialdehyde dehydrogenase: BP422_12495.
Step 3: L-Aspartate 4-semialdehyde <=> L-Homoserine. L-Homoserine + NAD+ <=> L-Aspartate 4-semialdehyde + NADH + H+ (R01773, EC 1.1.1.3). Catalysed by homoserine dehydrogenase: BP422_04450, BP422_09780, BP422_10510, BP422_14130. Alternatively: L-Homoserine + NADP+ <=> L-Aspartate 4-semialdehyde + NADPH + H+ (R01775, EC 1.1.1.3). Catalysed by homoserine dehydrogenase: BP422_04450, BP422_09780, BP422_10510, BP422_14130.
Step 4: L-Homoserine <=> O-Succinyl-L-homoserine. Succinyl-CoA + L-Homoserine <=> CoA + O-Succinyl-L-homoserine (R01777, EC 2.3.1.46). Catalysed by homoserine O-succinyltransferase/O-acetyltransferase: BP422_29600.
Step 5: O-Succinyl-L-homoserine => L-Cystathionine. O-Succinyl-L-homoserine + L-Cysteine <=> L-Cystathionine + Succinate (R03260, EC 2.5.1.48). Catalysed by cystathionine gamma-synthase: BP422_09775, BP422_14695.
Step 6: From the product of step 3: L-Homoserine => O-Phospho-L-homoserine. ATP + L-Homoserine <=> ADP + O-Phospho-L-homoserine (R01771, EC 2.7.1.39). Catalysed by homoserine kinase: BP422_04460.
Step 7: O-Phospho-L-homoserine => L-Cystathionine. Reaction R13363. No gene is listed for this step.
Step 8: L-Cystathionine => L-Homocysteine. L-Cystathionine + H2O <=> L-Homocysteine + Ammonia + Pyruvate (R01286, EC 4.4.1.13). Catalysed by cysteine-S-conjugate beta-lyase: BP422_14690; cysteine-S-conjugate beta-lyase: BP422_06465.
Step 9: L-Homocysteine => L-Methionine. 5-Methyltetrahydrofolate + L-Homocysteine <=> Tetrahydrofolate + L-Methionine (R00946, EC 2.1.1.13). Catalysed by 5-methyltetrahydrofolate--homocysteine methyltransferase: BP422_06250; methionine synthase / methylenetetrahydrofolate reductase (NADH): BP422_06255. Alternatively: 5-Methyltetrahydropteroyltri-L-glutamate + L-Homocysteine <=> Tetrahydropteroyltri-L-glutamate + L-Methionine (R04405, EC 2.1.1.14). Catalysed by 5-methyltetrahydropteroyltriglutamate--homocysteine methyltransferase: BP422_10800.

Cysteine biosynthesis, serine => cysteine (module M00021, complete in this genome):
Step 1: L-Serine <=> O-Acetyl-L-serine. L-Serine + Acetyl-CoA <=> O-Acetyl-L-serine + CoA (R00586, EC 2.3.1.30). Catalysed by serine O-acetyltransferase: BP422_26400.
Step 2: O-Acetyl-L-serine + Hydrogen sulfide => L-Cysteine. O-Acetyl-L-serine + Hydrogen sulfide <=> L-Cysteine + Acetate (R00897, EC 2.5.1.47). Catalysed by cysteine synthase: BP422_03785, BP422_26240.

Cysteine biosynthesis, methionine => cysteine (module M00609, partly present):
Step 1: L-Methionine => S-Adenosyl-L-methionine. Reaction R00177 (BP422_22715), as in step 1 of module M00034.
Step 2: S-Adenosyl-L-methionine => S-Adenosyl-L-homocysteine. Reaction R10404. No gene is listed for this step.
Step 3: S-Adenosyl-L-homocysteine => S-Ribosyl-L-homocysteine. S-Adenosyl-L-homocysteine + H2O <=> S-Ribosyl-L-homocysteine + Adenine (R00194, EC 3.2.2.9). Catalysed by adenosylhomocysteine nucleosidase: BP422_16595.
Step 4: S-Ribosyl-L-homocysteine => L-Homocysteine. Reaction R01291. No gene is listed for this step.
Step 5: L-Homocysteine => L-Cystathionine. O-Acetyl-L-serine + L-Homocysteine <=> L-Cystathionine + Acetate (R10305, EC 2.5.1.134). Catalysed by cystathionine beta-synthase (O-acetyl-L-serine): BP422_19715.
Step 6: L-Cystathionine <=> L-Cysteine. L-Cystathionine + H2O <=> L-Cysteine + Ammonia + 2-Oxobutanoate (R01001, EC 4.4.1.1). Catalysed by cystathionine gamma-lyase / homocysteine desulfhydrase: BP422_19710.

Methionine degradation (module M00035, partly present):
Step 1: L-Methionine => S-Adenosyl-L-methionine. Reaction R00177 (BP422_22715), as in step 1 of module M00034.
Step 2: S-Adenosyl-L-methionine => S-Adenosyl-L-homocysteine. S-Adenosyl-L-methionine + DNA cytosine <=> S-Adenosyl-L-homocysteine + 5-Methylcytosine in DNA (R04858, EC 2.1.1.37). Catalysed by DNA (cytosine-5)-methyltransferase 1: BP422_13150, BP422_22060, BP422_24930.
Step 3: S-Adenosyl-L-homocysteine => L-Homocysteine. S-Adenosyl-L-homocysteine + H2O <=> Adenosine + L-Homocysteine (R00192, EC 3.13.2.1). Catalysed by adenosylhomocysteinase: BP422_14545.
Step 4: L-Serine + L-Homocysteine => L-Cystathionine. Reaction R01290. No gene is listed for this step.

Further reactions:
- L-Methionine => Methanethiol. L-Methionine + H2O <=> Methanethiol + Ammonia + 2-Oxobutanoate (R00654, EC 4.4.1.11). Catalysed by methionine-gamma-lyase: BP422_11490, BP422_23380.
- Methanethiol => L-Methionine. O-Acetyl-L-homoserine + Methanethiol <=> L-Methionine + Acetate (R00651, EC 2.5.1.49). Catalysed by O-acetylhomoserine (thiol)-lyase: BP422_27770.
- 4-Methylthio-2-oxobutanoic acid => L-Methionine. L-Methionine + H2O + Oxygen <=> 4-Methylthio-2-oxobutanoic acid + Ammonia + Hydrogen peroxide (R00648, EC 1.4.3.2). Catalysed by L-amino-acid oxidase: BP422_15240.
- 5'-Methylthioadenosine => 5'-S-Methyl-5'-thioinosine. 5'-Methylthioadenosine + H2O <=> 5'-S-Methyl-5'-thioinosine + Ammonia (R09660, EC 3.5.4.31). Catalysed by 5-methylthioadenosine/S-adenosylhomocysteine deaminase: BP422_01840, BP422_07760.
- 1,2-Dihydroxy-5-(methylthio)pent-1-en-3-one => 3-(Methylthio)propanoate. 1,2-Dihydroxy-5-(methylthio)pent-1-en-3-one + Oxygen <=> 3-(Methylthio)propanoate + Formate + CO (R07363, EC 1.13.11.53). Catalysed by 1,2-dihydroxy-3-keto-5-methylthiopentene dioxygenase: BP422_20280.
- L-Homocysteine => L-Methionine. S-Methyl-L-methionine + L-Homocysteine <=> 2 L-Methionine (R11063, EC 2.1.1.10). Catalysed by homocysteine S-methyltransferase: BP422_09795, BP422_26955.
- S-Inosyl-L-homocysteine => S-Adenosyl-L-homocysteine. S-Adenosyl-L-homocysteine + H2O <=> S-Inosyl-L-homocysteine + Ammonia (R00193, EC 3.5.4.28). Catalysed by 5-methylthioadenosine/S-adenosylhomocysteine deaminase: BP422_01840, BP422_07760.
- L-Homoserine => O-Acetyl-L-homoserine. Acetyl-CoA + L-Homoserine <=> CoA + O-Acetyl-L-homoserine (R01776, EC 2.3.1.31). Catalysed by homoserine O-succinyltransferase/O-acetyltransferase: BP422_29600.
- O-Acetyl-L-homoserine => L-Homocysteine. O-Acetyl-L-homoserine + Hydrogen sulfide <=> L-Homocysteine + Acetate (R01287, EC 2.5.1.49). Catalysed by O-acetylhomoserine (thiol)-lyase: BP422_27770.
- O-Acetyl-L-homoserine => L-Homocysteine. O-Acetyl-L-homoserine + Thiosulfate + Thioredoxin + H+ <=> L-Homocysteine + Sulfite + Thioredoxin disulfide + Acetate (R02026). Catalysed by cystathionine gamma-synthase: BP422_09775, BP422_14695; O-acetylhomoserine (thiol)-lyase: BP422_27770.
- O-Acetyl-L-homoserine => L-Cystathionine. O-Acetyl-L-homoserine + L-Cysteine <=> L-Cystathionine + Acetate (R03217, EC 2.5.1.48). Catalysed by cystathionine gamma-synthase: BP422_09775, BP422_14695.
- O-Succinyl-L-homoserine => 2-Oxobutanoate. O-Succinyl-L-homoserine + H2O <=> 2-Oxobutanoate + Succinate + Ammonia (R00999, EC 2.5.1.48). Catalysed by cystathionine gamma-synthase: BP422_09775, BP422_14695.
- 2-Oxobutanoate <=> (S)-2-Aminobutanoate. (S)-2-Aminobutanoate + 2-Oxoglutarate <=> 2-Oxobutanoate + L-Glutamate (R10991, EC 2.6.1.42). Catalysed by branched-chain amino acid aminotransferase: BP422_03115.
- O-Succinyl-L-homoserine => L-Homocysteine. O-Succinyl-L-homoserine + Hydrogen sulfide <=> L-Homocysteine + Succinate (R01288, EC 2.5.1.48). Catalysed by cystathionine gamma-synthase: BP422_09775, BP422_14695.
- L-Cysteine <=> Pyruvate. L-Cysteine + H2O <=> Hydrogen sulfide + Pyruvate + Ammonia (R00782, EC 4.4.1.1, 4.4.1.13). Catalysed by cysteine-S-conjugate beta-lyase: BP422_14690; cysteine-S-conjugate beta-lyase: BP422_06465; cystathionine gamma-lyase / homocysteine desulfhydrase: BP422_19710.
- Mercaptopyruvate => Pyruvate. Mercaptopyruvate + Thioredoxin <=> Hydrogen sulfide + Pyruvate + Thioredoxin disulfide (R03105, EC 2.8.1.2). Catalysed by thiosulfate/3-mercaptopyruvate sulfurtransferase: BP422_06340.
- L-Cysteine <=> D-Cysteine (R00903, EC 5.1.1.10). Catalysed by amino-acid racemase: BP422_18170.
- D-Cysteine => Pyruvate. D-Cysteine + H2O <=> Hydrogen sulfide + Ammonia + Pyruvate (R01874, EC 4.4.1.15). Catalysed by D-cysteine desulfhydrase: BP422_19190.
- L-Cystine => Thiocysteine. L-Cystine + H2O <=> Pyruvate + Ammonia + Thiocysteine (R02408, EC 4.4.1.1, 4.4.1.13). Catalysed by cysteine-S-conjugate beta-lyase: BP422_14690; cysteine-S-conjugate beta-lyase: BP422_06465; cystathionine gamma-lyase / homocysteine desulfhydrase: BP422_19710.
- L-Serine => Dehydroalanine. L-Serine <=> Dehydroalanine + H2O (R00590, EC 4.3.1.17). Catalysed by L-serine dehydratase: BP422_10825, BP422_13900, BP422_13905.
- 3-Phosphonooxypyruvate <=> 3-Phospho-D-glycerate. 3-Phospho-D-glycerate + NAD+ <=> 3-Phosphonooxypyruvate + NADH + H+ (R01513, EC 1.1.1.95). Catalysed by D-3-phosphoglycerate dehydrogenase / 2-oxoglutarate reductase: BP422_07320.
- O-Phospho-L-serine => L-Cysteine. O-Phospho-L-serine + Hydrogen sulfide <=> L-Cysteine + Orthophosphate (R07274, EC 2.5.1.47). Catalysed by cysteine synthase: BP422_03785, BP422_26240.
- (2R)-3-Sulfolactate <=> 3-Sulfopyruvate. (2R)-3-Sulfolactate + NAD+ <=> 3-Sulfopyruvate + NADH + H+ (R07136, EC 1.1.1.37). Catalysed by malate dehydrogenase: BP422_02090, BP422_23670.

Compounds on the reference map, across all species:
S-Adenosyl-L-methionine; S-Adenosyl-L-homocysteine; Pyruvate; L-Alanine; L-Aspartate; Glutathione; Sulfate; L-Serine; L-Methionine; Sulfite; L-Cysteine; 2-Oxobutanoate; L-Homocysteine; 5'-Methylthioadenosine; 3-Phospho-D-glycerate; L-Homoserine; Hydrogen sulfide; Methanethiol; L-Aspartate 4-semialdehyde; L-Cystine; L-Cysteate; 3-Sulfino-L-alanine; D-Cysteine; Mercaptopyruvate; O-Acetyl-L-serine; O-Phospho-L-serine; O-Acetyl-L-homoserine; O-Phospho-L-homoserine; O-Succinyl-L-homoserine; S-Adenosylmethioninamine; 4-Methylthio-2-oxobutanoic acid; 1-Aminocyclopropane-1-carboxylate; L-Homocystine; Thiocysteine; Dehydroalanine; L-Cystathionine; (S)-2-Aminobutanoate; L-Methionine S-oxide; 4-Phospho-L-aspartate; 5-Methylthio-D-ribose; N-Formylmethionine; 3-Phosphonooxypyruvate; S-Inosyl-L-homocysteine; S-Ribosyl-L-homocysteine; S-Methyl-5-thio-D-ribose 1-phosphate; S-Methyl-5-thio-D-ribulose 1-phosphate; Nicotianamine; Aminoacyl-L-methionine; S-Glutathionyl-L-cysteine; 3-Sulfinylpyruvate; 3-Sulfopyruvate; 3-Mercaptolactate; S-Sulfo-L-cysteine; Ethylene; 3-(Methylthio)propanoate; Sulfur dioxide; 1-Deoxy-D-xylulose 5-phosphate; HSO3-; (S)-3-Sulfolactate; (2R)-3-Sulfolactate; 1,2-Dihydroxy-5-(methylthio)pent-1-en-3-one; 2,3-Diketo-5-methylthiopentyl-1-phosphate; 2-Hydroxy-3-keto-5-methylthiopentenyl-1-phosphate; N-Acyl-L-homoserine lactone; 5'-S-Methyl-5'-thioinosine; gamma-L-Glutamyl-L-2-aminobutyrate; Ophthalmate; S-Methyl-1-thio-D-xylulose 5-phosphate

Modules complete in this genome:
- Cysteine biosynthesis, serine => cysteine (M00021)
- Methionine salvage pathway (M00034)
- Methionine biosynthesis, aspartate => homoserine => methionine (M00017)

Related pathways:
- Glycolysis / Gluconeogenesis; Alanine, aspartate and glutamate metabolism; Glycine, serine and threonine metabolism; Valine, leucine and isoleucine biosynthesis; Taurine and hypotaurine metabolism; Glutathione metabolism; Pyruvate metabolism; Propanoate metabolism; Pantothenate and CoA biosynthesis; Terpenoid backbone biosynthesis; Sulfur metabolism
